Carbon fixation in photosynthetic organisms - Streptomyces pristinaespiralis
KEGG pathway spri00710
Organism: Streptomyces pristinaespiralis (Prokaryotes > Bacteria > Actinomycetota > Streptomyces)
Derived from the reference map by orthology, which does not show that the pathway is active here.
Class: Metabolism > Energy metabolism

## CAM (Crassulacean acid metabolism), dark (module M00168, complete in this genome)
1) Phosphoenolpyruvate + CO2 => Oxaloacetate. Orthophosphate + Oxaloacetate <=> H2O + Phosphoenolpyruvate + CO2 (R00345, EC 4.1.1.31). Catalysed by phosphoenolpyruvate carboxylase: SPRI_4413.
2) Oxaloacetate => (S)-Malate. (S)-Malate + NAD+ <=> Oxaloacetate + NADH + H+ (R00342, EC 1.1.1.37). Catalysed by malate dehydrogenase: SPRI_3065.

## Reductive pentose phosphate cycle (Calvin cycle) (module M00165, partly present)
1) CO2 + D-Ribulose 1,5-bisphosphate => 3-Phospho-D-glycerate. Reaction R00024. No gene is listed for this step.
2) 3-Phospho-D-glycerate => 3-Phospho-D-glyceroyl phosphate. ATP + 3-Phospho-D-glycerate <=> ADP + 3-Phospho-D-glyceroyl phosphate (R01512, EC 2.7.2.3). Catalysed by phosphoglycerate kinase: SPRI_5583.
3) 3-Phospho-D-glyceroyl phosphate => D-Glyceraldehyde 3-phosphate. D-Glyceraldehyde 3-phosphate + Orthophosphate + NAD+ <=> 3-Phospho-D-glyceroyl phosphate + NADH + H+ (R01061, EC 1.2.1.12). Catalysed by glyceraldehyde 3-phosphate dehydrogenase (phosphorylating): SPRI_5582, SPRI_6547.
4) D-Glyceraldehyde 3-phosphate <=> Glycerone phosphate (R01015, EC 5.3.1.1). Catalysed by triosephosphate isomerase (TIM): SPRI_5584.
5) D-Glyceraldehyde 3-phosphate + Glycerone phosphate => D-Fructose 1,6-bisphosphate. D-Fructose 1,6-bisphosphate <=> Glycerone phosphate + D-Glyceraldehyde 3-phosphate (R01068, EC 4.1.2.13). Catalysed by fructose-bisphosphate aldolase, class II: SPRI_0508, SPRI_3596.
6) D-Fructose 1,6-bisphosphate => D-Fructose 6-phosphate. D-Fructose 1,6-bisphosphate + H2O <=> D-Fructose 6-phosphate + Orthophosphate (R00762, EC 3.1.3.11). Catalysed by fructose-1,6-bisphosphatase II: SPRI_2818.
7) D-Fructose 6-phosphate + D-Glyceraldehyde 3-phosphate <=> D-Erythrose 4-phosphate + D-Xylulose 5-phosphate (R01067, EC 2.2.1.1). Catalysed by transketolase: SPRI_0945, SPRI_3640, SPRI_3641, SPRI_5600, SPRI_6911.
8) D-Erythrose 4-phosphate + Glycerone phosphate => Sedoheptulose 1,7-bisphosphate. Sedoheptulose 1,7-bisphosphate <=> Glycerone phosphate + D-Erythrose 4-phosphate (R01829, EC 4.1.2.13). Catalysed by fructose-bisphosphate aldolase, class II: SPRI_0508, SPRI_3596.
9) From the product of step 7: D-Erythrose 4-phosphate + D-Fructose 6-phosphate => Sedoheptulose 7-phosphate + D-Glyceraldehyde 3-phosphate. Sedoheptulose 7-phosphate + D-Glyceraldehyde 3-phosphate <=> D-Erythrose 4-phosphate + D-Fructose 6-phosphate (R08575, EC 2.2.1.2). Catalysed by transaldolase: SPRI_5599.
10) From the product of step 8: Sedoheptulose 1,7-bisphosphate => Sedoheptulose 7-phosphate. Reaction R01845. No gene is listed for this step.
11) Sedoheptulose 7-phosphate + D-Glyceraldehyde 3-phosphate <=> D-Ribose 5-phosphate + D-Xylulose 5-phosphate (R01641, EC 2.2.1.1). Catalysed by transketolase: SPRI_0945, SPRI_3640, SPRI_3641, SPRI_5600, SPRI_6911.
12) D-Ribose 5-phosphate <=> D-Ribulose 5-phosphate (R01056, EC 5.3.1.6). Catalysed by ribose 5-phosphate isomerase B: SPRI_4885.
13) From the product of step 11: D-Xylulose 5-phosphate => D-Ribulose 5-phosphate. D-Ribulose 5-phosphate <=> D-Xylulose 5-phosphate (R01529, EC 5.1.3.1). Catalysed by ribulose-phosphate 3-epimerase: SPRI_6100.
14) D-Ribulose 5-phosphate => D-Ribulose 1,5-bisphosphate. Reaction R01523. No gene is listed for this step.

## Further reactions
Pyruvate => Phosphoenolpyruvate. ATP + Pyruvate + Orthophosphate <=> AMP + Phosphoenolpyruvate + Diphosphate (R00206, EC 2.7.9.1). Catalysed by pyruvate, orthophosphate dikinase: SPRI_5017.

## Modules complete in this genome
CAM (Crassulacean acid metabolism), dark (M00168)
